3,4-dihydroxybenzoate biosynthesis in Fusarium ambrosium

Class: Aromatic compound metabolism. Proteins placed by automatic annotation (unreviewed entries).

Sub-pathway: 3,4-dihydroxybenzoate from 3-dehydroquinate
Step 1 of 2: 3-dehydroquinate dehydratase (EC 4.2.1.10). Genes: qutE (CDV31_013553, A0A428T2B9)
  3-dehydroquinate = 3-dehydroshikimate + H2O [RHEA:21096]
